Pathway: Asthma - Dipodomys merriami (Merriam's kangaroo rat)
KEGG pathway dmer05310
Organism: Dipodomys merriami (Merriam's kangaroo rat) (Eukaryotes > Animals > Mammals > Rodents)
Derived from the reference map by orthology, which does not show that the pathway is active here.
Only part of this genome's gene assignments is listed here.
Class: Human Diseases > Immune disease

Interactions and regulation (reference wiring, genes placed by orthology)
  Key: -> activation, -| inhibition, => induced expression, =| repressed expression, --- binding, -+- dissociation, ..> indirect effect, -/- lost interaction, ... state change.
  Cd40lg -> Cd40

Genes
  Tnf (138827774): (RefSeq) tumor necrosis factor [K03156]
  Cd40 (138805238): (RefSeq) tumor necrosis factor receptor superfamily member 5 isoform X1 [K03160]
  Cd40lg (138839331): (RefSeq) CD40 ligand [K03161]
  Il3 (138808022): (RefSeq) interleukin-3 [K04736]
  Il5 (138808043): (RefSeq) interleukin-5 [K05428]
  138808224: interleukin-5-like [K05428]
  138808023: interleukin-4-like [K05430]
  138807790: interleukin-9-like [K05432]
  138809376: interleukin-9-like [K05432]
  138808044: interleukin-13-like [K05435]
  138808225: interleukin-13-like isoform X1 [K05435]
  Il10 (138841016): (RefSeq) interleukin-10 isoform X1 [K05443]
  138828181: HLA class II histocompatibility antigen, DO alpha chain [K06752]
  138828193: H-2 class II histocompatibility antigen, E-S beta chain-like isoform X1 [K06752]
  Fcer1g (138812210): high affinity immunoglobulin epsilon receptor subunit gamma [K07983]
  Fcer1a (138812132): high affinity immunoglobulin epsilon receptor subunit alpha [K08089]
  Ms4a2 (138833854): (RefSeq) high affinity immunoglobulin epsilon receptor subunit beta [K08090]
  Prg2 (138833562): bone marrow proteoglycan [K10786]
